# Lipid metabolism > glycerolipid biosynthesis > phosphatidate > lyso-glycerophospholipid acyltransferase

Organism: Selaginella moellendorffii
Source: MapMan bin assignment (PLAZA 5.0)

Genes assigned to this bin (1):
- SMO356G0188

Identifier: 5.2.1.5
Parent bin: Lipid metabolism > glycerolipid biosynthesis > phosphatidate
